MapMan bin: Protein modification > glycosylation > N-linked glycosylation > complex N-glycan maturation > class-II glucosidase II heterodimer
Species: Trifolium pratense
Database: MapMan bin assignment (PLAZA 5.0)
Identifier: 18.1.1.6.2
Parent bin: Protein modification > glycosylation > N-linked glycosylation > complex N-glycan maturation
Child terms with annotated genes: Protein modification > glycosylation > N-linked glycosylation > complex N-glycan maturation > class-II glucosidase II heterodimer > subunit alpha (1); Protein modification > glycosylation > N-linked glycosylation > complex N-glycan maturation > class-II glucosidase II heterodimer > subunit beta (2)

Protein modification > glycosylation > N-linked glycosylation > complex N-glycan maturation > class-II glucosidase II heterodimer > subunit alpha (1):
- TPR.G33584

Protein modification > glycosylation > N-linked glycosylation > complex N-glycan maturation > class-II glucosidase II heterodimer > subunit beta (2):
- TPR.G34020
- TPR.G34038
